Organism: Triticum dicoccoides
Source: MapMan bin assignment (PLAZA 5.0)

Genes assigned to this bin (5):
- TRIDC7BG060340
- LOC119320242 (vacuolar protein sorting-associated protein 8 homolog)
- TRIDC7AG065880
- TRIDC7AG061710
- LOC119314796 (uncharacterized LOC119314796)

MapMan bin: Vesicle trafficking > post-Golgi trafficking > vesicle tethering > HOPS/CORVET tethering complexes > CORVET-specific component VPS8
Identifier: 22.3.4.9.8
Parent bin: Vesicle trafficking > post-Golgi trafficking > vesicle tethering > HOPS/CORVET tethering complexes
